A KEGG organism pathway
Organism: Sideroxyarcus emersonii (Prokaryotes > Bacteria > Betaproteobacteria > Sideroxyarcus)
Derived from the reference map by orthology, which does not show that the pathway is active here.

[Genes]
MIZ01_2134: endonuclease III [K10773; EC 3.2.2.-, 4.2.99.18]
MIZ01_0325: adenine DNA glycosylase [K03575; EC 3.2.2.31]
MIZ01_2092: formamidopyrimidine-DNA glycosylase [K10563; EC 3.2.2.23, 4.2.99.18]
MIZ01_2069: DNA-3-methyladenine glycosylase 1 [K01246; EC 3.2.2.20]
MIZ01_1980: hypothetical protein [K21929; EC 3.2.2.27]
MIZ01_0029: exodeoxyribonuclease [K01142; EC 3.1.11.2]
MIZ01_2669: exodeoxyribonuclease III [K01142; EC 3.1.11.2]
MIZ01_2569: DNA polymerase I [K02335; EC 2.7.7.7]
MIZ01_1303: single-stranded-DNA-specific exonuclease RecJ [K07462; EC 3.1.-.-]
MIZ01_1685: DNA ligase [K01972; EC 6.5.1.2]

This pathway is Base excision repair - Sideroxyarcus emersonii.
KEGG pathway seme03410
Class: Genetic Information Processing > Replication and repair
